One subsystem of Path2Models BMID000000142483, a genome-scale metabolic model of Torulaspora delbrueckii: 4 reactions and 6 genes.
The model assigns no subsystems; reactions are grouped by the KEGG pathway of their KEGG reaction, so a group may be only a fragment of its pathway. Arrows are two-way because the pipeline did not curate directions.

reaction | equation | compartment | EC | gene rule | PMID
1D-myo-inositol-3-phosphate lyase (isomerizing) | beta-D-glucose 6-phosphate(2-) <-> 1D-myo-inositol 3-phosphate(2-) | intracellular | 5.5.1.4 | INO1 | -
1D-myo-Inositol 3-phosphate phosphohydrolase | H2O + 1D-myo-inositol 3-phosphate(2-) <-> myo-inositol + phosphate | intracellular | 3.1.3.25 | TDEL0E03410 | -
ATP:D-glucose 6-phosphotransferase | H(+) + beta-D-glucose 6-phosphate(2-) + ADP <-> ATP + D-glucopyranose | intracellular | 2.7.1.1, 2.7.1.2 | TDEL0C06700 or HXK2 | -
alpha-D-Glucose 1-phosphate 1,6-phosphomutase | beta-D-glucose 6-phosphate(2-) <-> alpha-D-glucose 1-phosphate(2-) | intracellular | 5.4.2.2, 5.4.2.5 | TDEL0A02210 or PRM15 | -

Genes: INO1, TDEL0E03410, TDEL0C06700, HXK2, TDEL0A02210, PRM15

Subsystem: Streptomycin biosynthesis